Thiamine diphosphate biosynthesis in Paenibacillus dendrobii

Class: Cofactor biosynthesis. Proteins placed by automatic annotation (unreviewed entries).

Sub-pathway: 4-methyl-5-(2-phosphoethyl)-thiazole from 5-(2-hydroxyethyl)-4-methylthiazole
Step 1 of 1: hydroxyethylthiazole kinase (EC 2.7.1.50). Genes: thiM (GRF59_17490, A0A7X3IK29)
  5-(2-hydroxyethyl)-4-methylthiazole + ATP = 4-methyl-5-(2-phosphooxyethyl)-thiazole + ADP + H(+) [RHEA:24212]

Sub-pathway: thiamine phosphate from 4-amino-2-methyl-5-diphosphomethylpyrimidine and 4-methyl-5-(2-phosphoethyl)-thiazole
Step 1 of 1: thiamine phosphate synthase (EC 2.5.1.3). Genes: thiE (GRF59_17480, A0A7X3IK23)
  2-[(2R,5Z)-2-carboxy-4-methylthiazol-5(2H)-ylidene]ethyl phosphate + 4-amino-2-methyl-5-(diphosphooxymethyl)pyrimidine + 2 H(+) = thiamine phosphate + CO2 + diphosphate [RHEA:47844]
  2-(2-carboxy-4-methylthiazol-5-yl)ethyl phosphate + 4-amino-2-methyl-5-(diphosphooxymethyl)pyrimidine + 2 H(+) = thiamine phosphate + CO2 + diphosphate [RHEA:47848]
  4-methyl-5-(2-phosphooxyethyl)-thiazole + 4-amino-2-methyl-5-(diphosphooxymethyl)pyrimidine + H(+) = thiamine phosphate + diphosphate [RHEA:22328]

Not placed at a step:
Member: tRNA uracil 4-sulfurtransferase (EC 2.8.1.4). Genes: thiI (GRF59_16695, A0A7X3LGX7)
  [ThiI sulfur-carrier protein]-S-sulfanyl-L-cysteine + a uridine in tRNA + 2 reduced [2Fe-2S]-[ferredoxin] + ATP + H(+) = [ThiI sulfur-carrier protein]-L-cysteine + a 4-thiouridine in tRNA + 2 oxidized [2Fe-2S]-[ferredoxin] + AMP + diphosphate [RHEA:24176]
  [ThiS sulfur-carrier protein]-C-terminal Gly-Gly-AMP + S-sulfanyl-L-cysteinyl-[cysteine desulfurase] + AH2 = [ThiS sulfur-carrier protein]-C-terminal-Gly-aminoethanethioate + L-cysteinyl-[cysteine desulfurase] + A + AMP + 2 H(+) [RHEA:43340]
Member: aminopyrimidine aminohydrolase (EC 3.5.99.2). Genes: tenA (GRF59_17495, A0A7X3IMK3)
  4-amino-5-aminomethyl-2-methylpyrimidine + H2O = 4-amino-5-hydroxymethyl-2-methylpyrimidine + NH4(+) [RHEA:31799]
  thiamine + H2O = 5-(2-hydroxyethyl)-4-methylthiazole + 4-amino-5-hydroxymethyl-2-methylpyrimidine + H(+) [RHEA:17509]
